Organism: Altericroceibacterium endophyticum. Proteins placed by automatic annotation (unreviewed entries).

Sub-pathway: L-cysteine from L-serine
Step 2 of 2: cysteine synthase (EC 2.5.1.47). Genes: cysK (GRI91_01540, A0A6I4T276)
  O-acetyl-L-serine + hydrogen sulfide = L-cysteine + acetate [RHEA:14829]

Pathway: L-cysteine biosynthesis (amino-acid biosynthesis) in Altericroceibacterium endophyticum.
